MapMan bin: RNA biosynthesis > organelle machinery > RNA polymerase activities > plastid-encoded RNA polymerase (PEP) complex > essential co-factor components > component PAP2/TAC2
Species: Vanilla planifolia
Database: MapMan bin assignment (PLAZA 5.0)
Identifier: 15.6.1.2.2.2
Parent bin: RNA biosynthesis > organelle machinery > RNA polymerase activities > plastid-encoded RNA polymerase (PEP) complex > essential co-factor components

Genes assigned to this bin (1):
- HPP92_019917
